Histidine metabolism in unclassified Oscillibacter (metagenomic species pangenome msp_0766)
Subsystem of Gut microbiome atlas model msp_0766, a genome-scale metabolic model of unclassified Oscillibacter (metagenomic species pangenome msp_0766). It holds 4 reactions.
The model file names no subsystems; reactions are grouped by the subsystem or pathway that their identifiers have in BiGG, VMH, KEGG or MetaCyc, so a group may be only a fragment of its pathway.

- ATP + PRPP → PPi + Phosphoribosyl-ATP in the cytosol. 1-(5-Phospho-D-ribosyl)-ATP:pyrophosphate phosphoribosyl-transferase (EC 2.4.2.17), no gene assigned.
- H2O + L-histidinol-phosphate → Phosphate + H+ + L-Histidinol in the cytosol. L-Histidinol-phosphate phosphohydrolase (EC 3.1.3.15), no gene assigned.
- 2-Oxoglutarate + L-histidinol-phosphate ⇌ L-Glutamate + imidazole acetol-phosphate in the cytosol. 5-Amino-2-oxopentanoate:2-oxoglutarate aminotransferase (EC 2.6.1.9), no gene assigned.
- L-Glutamine + phosphoribulosylformimino-AICAR-phosphate → L-Glutamate + H+ + D-erythro-imidazol-glycerol-phosphate + AICAR in the cytosol. Imidazole-glycerol-3-phosphate synthase (EC 2.4.2.-, 4.1.3.-, 4.3.2.10), no gene assigned.